Cell Envelope Biosynthesis in Xanthobacter autotrophicus Py2
Subsystem of EMBL GEMs Xanthobacter autotrophicus Py2, a genome-scale metabolic model of Xanthobacter autotrophicus Py2. It holds 116 reactions and 48 genes.
The model file names no subsystems; reactions are grouped by the subsystem or pathway that their identifiers have in BiGG, VMH, KEGG or MetaCyc, so a group may be only a fragment of its pathway.

- Acetoacetyl-ACP + H+ + NADPH <-> (3R)-3-Hydroxyacyl-[acyl-carrier protein] + NADP+ in the cytosol. 3-oxoacyl-[acyl-carrier-protein] reductase (n-C4:0) (EC 1.1.1.100), encoded by WP_012113157.1 or WP_012113930.1 or WP_012115084.1 or WP_012115092.1 or WP_012116036.1.
- (3R)-3-Hydroxyacyl-[acyl-carrier protein] -> But-2-enoyl-[acyl-carrier protein] + H2O in the cytosol. 3-hydroxyacyl-[acyl-carrier-protein] dehydratase (n-C4:0) (EC 4.2.1.58), encoded by WP_012113282.1 or WP_012116399.1 or WP_041574982.1.
- But-2-enoyl-[acyl-carrier protein] + H+ + NADH -> Butyryl-ACP (n-C4:0ACP) + NAD+ in the cytosol. Enoyl-[acyl-carrier-protein] reductase (NADH) (n-C4:0) (EC 2.3.1.-), encoded by WP_011995731.1 or WP_012116040.1.
- Butyryl-ACP (n-C4:0ACP) + H+ + Malonyl-[acyl-carrier protein] -> 3-Oxohexanoyl-[acyl-carrier protein] + Acyl carrier protein + CO2 in the cytosol. 3-oxoacyl-[acyl-carrier-protein] synthase (n-C6:0) (EC 2.3.1.86), encoded by WP_011995732.1 or WP_012115110.1 or WP_012116355.1.
- 3-Oxohexanoyl-[acyl-carrier protein] + H+ + NADPH <-> (R)-3-Hydroxyhexanoyl-[acyl-carrier protein] + NADP+ in the cytosol. 3-oxoacyl-[acyl-carrier-protein] reductase (n-C6:0) (EC 2.3.1.86), encoded by WP_012113157.1 or WP_012113930.1 or WP_012115084.1 or WP_012115092.1 or WP_012116036.1.
- (R)-3-Hydroxyhexanoyl-[acyl-carrier protein] -> H2O + Trans-Hex-2-enoyl-[acyl-carrier protein] in the cytosol. 3-hydroxyacyl-[acyl-carrier-protein] dehydratase (n-C6:0) (EC 4.2.1.59), encoded by WP_012113282.1 or WP_012116399.1 or WP_041574982.1.
- H+ + NADH + Trans-Hex-2-enoyl-[acyl-carrier protein] -> Hexanoyl-ACP (n-C6:0ACP) + NAD+ in the cytosol. Enoyl-[acyl-carrier-protein] reductase (NADH) (n-C6:0) (EC 2.3.1.-), encoded by WP_011995731.1 or WP_012116040.1.
- H+ + Hexanoyl-ACP (n-C6:0ACP) + Malonyl-[acyl-carrier protein] -> 3-Oxooctanoyl-[acyl-carrier protein] + Acyl carrier protein + CO2 in the cytosol. 3-oxoacyl-[acyl-carrier-protein] synthase (n-C8:0) (EC 2.3.1.86), encoded by WP_011995732.1 or WP_012115110.1 or WP_012116355.1.
- 3-Oxooctanoyl-[acyl-carrier protein] + H+ + NADPH <-> (R)-3-Hydroxyoctanoyl-[acyl-carrier protein] + NADP+ in the cytosol. 3-oxoacyl-[acyl-carrier-protein] reductase (n-C8:0) (EC 2.3.1.86), encoded by WP_012113157.1 or WP_012113930.1 or WP_012115084.1 or WP_012115092.1 or WP_012116036.1.
- (R)-3-Hydroxyoctanoyl-[acyl-carrier protein] -> H2O + Trans-Oct-2-enoyl-[acyl-carrier protein] in the cytosol. 3-hydroxyacyl-[acyl-carrier-protein] dehydratase (n-C8:0) (EC 4.2.1.59), encoded by WP_012113282.1 or WP_012116399.1 or WP_041574982.1.
- H+ + NADH + Trans-Oct-2-enoyl-[acyl-carrier protein] -> NAD+ + Octanoyl-ACP (n-C8:0ACP) in the cytosol. Enoyl-[acyl-carrier-protein] reductase (NADH) (n-C8:0) (EC 2.3.1.-), encoded by WP_011995731.1 or WP_012116040.1.
- H+ + Malonyl-[acyl-carrier protein] + Octanoyl-ACP (n-C8:0ACP) -> 3-Oxodecanoyl-[acyl-carrier protein] + Acyl carrier protein + CO2 in the cytosol. 3-oxoacyl-[acyl-carrier-protein] synthase (n-C10:0) (EC 2.3.1.86), encoded by WP_011995732.1 or WP_012115110.1 or WP_012116355.1.
- 3-Oxodecanoyl-[acyl-carrier protein] + H+ + NADPH <-> (R)-3-Hydroxydecanoyl-[acyl-carrier protein] + NADP+ in the cytosol. 3-oxoacyl-[acyl-carrier-protein] reductase (n-C10:0) (EC 2.3.1.86), encoded by WP_012113157.1 or WP_012113930.1 or WP_012115084.1 or WP_012115092.1 or WP_012116036.1.
- (R)-3-Hydroxydecanoyl-[acyl-carrier protein] -> H2O + Trans-Dec-2-enoyl-[acyl-carrier protein] in the cytosol. 3-hydroxyacyl-[acyl-carrier-protein] dehydratase (n-C10:0) (EC 4.2.1.59), encoded by WP_012113282.1 or WP_012116399.1 or WP_041574982.1.
- H+ + NADH + Trans-Dec-2-enoyl-[acyl-carrier protein] -> Decanoyl-ACP (n-C10:0ACP) + NAD+ in the cytosol. Enoyl-[acyl-carrier-protein] reductase (NADH) (n-C10:0) (EC 2.3.1.-), encoded by WP_011995731.1 or WP_012116040.1.
- Decanoyl-ACP (n-C10:0ACP) + H+ + Malonyl-[acyl-carrier protein] -> 3-Oxododecanoyl-[acyl-carrier protein] + Acyl carrier protein + CO2 in the cytosol. 3-oxoacyl-[acyl-carrier-protein] synthase (n-C12:0) (EC 2.3.1.86), encoded by WP_011995732.1 or WP_012115110.1 or WP_012116355.1.
- 3-Oxododecanoyl-[acyl-carrier protein] + H+ + NADPH <-> (R)-3-Hydroxydodecanoyl-[acyl-carrier protein] + NADP+ in the cytosol. 3-oxoacyl-[acyl-carrier-protein] reductase (n-C12:0) (EC 2.3.1.86), encoded by WP_012113157.1 or WP_012113930.1 or WP_012115084.1 or WP_012115092.1 or WP_012116036.1.
- (R)-3-Hydroxydodecanoyl-[acyl-carrier protein] -> H2O + Trans-Dodec-2-enoyl-[acyl-carrier protein] in the cytosol. 3-hydroxyacyl-[acyl-carrier-protein] dehydratase (n-C12:0) (EC 4.2.1.59), encoded by WP_012113282.1 or WP_012116399.1 or WP_041574982.1.
- H+ + NADH + Trans-Dodec-2-enoyl-[acyl-carrier protein] -> Dodecanoyl-ACP (n-C12:0ACP) + NAD+ in the cytosol. Enoyl-[acyl-carrier-protein] reductase (NADH) (n-C12:0) (EC 2.3.1.-), encoded by WP_011995731.1 or WP_012116040.1.
- Dodecanoyl-ACP (n-C12:0ACP) + H+ + Malonyl-[acyl-carrier protein] -> 3-Oxotetradecanoyl-[acyl-carrier protein] + Acyl carrier protein + CO2 in the cytosol. 3-oxoacyl-[acyl-carrier-protein] synthase (n-C14:0) (EC 2.3.1.86), encoded by WP_011995732.1 or WP_012115110.1 or WP_012116355.1.
- 3-Oxotetradecanoyl-[acyl-carrier protein] + H+ + NADPH <-> (R)-3-Hydroxytetradecanoyl-[acyl-carrier protein] + NADP+ in the cytosol. 3-oxoacyl-[acyl-carrier-protein] reductase (n-C14:0) (EC 2.3.1.86), encoded by WP_012113157.1 or WP_012113930.1 or WP_012115084.1 or WP_012115092.1 or WP_012116036.1.
- (R)-3-Hydroxytetradecanoyl-[acyl-carrier protein] -> H2O + Trans-Tetradec-2-enoyl-[acyl-carrier protein] in the cytosol. 3-hydroxyacyl-[acyl-carrier-protein] dehydratase (n-C14:0) (EC 4.2.1.59), encoded by WP_012113282.1 or WP_012116399.1 or WP_041574982.1.
- H+ + NADH + Trans-Tetradec-2-enoyl-[acyl-carrier protein] -> Myristoyl-ACP (n-C14:0ACP) + NAD+ in the cytosol. Enoyl-[acyl-carrier-protein] reductase (NADH) (n-C14:0) (EC 2.3.1.-), encoded by WP_011995731.1 or WP_012116040.1.
- H+ + Malonyl-[acyl-carrier protein] + Myristoyl-ACP (n-C14:0ACP) -> 3-Oxohexadecanoyl-[acyl-carrier protein] + Acyl carrier protein + CO2 in the cytosol. 3-oxoacyl-[acyl-carrier-protein] synthase (n-C16:0) (EC 2.3.1.86), encoded by WP_011995732.1 or WP_012115110.1 or WP_012116355.1.
- 3-Oxohexadecanoyl-[acyl-carrier protein] + H+ + NADPH <-> R-3-hydroxypalmitoyl-[acyl-carrier protein] + NADP+ in the cytosol. 3-oxoacyl-[acyl-carrier-protein] reductase (n-C16:0) (EC 2.3.1.86), encoded by WP_012113157.1 or WP_012113930.1 or WP_012115084.1 or WP_012115092.1 or WP_012116036.1.
- R-3-hydroxypalmitoyl-[acyl-carrier protein] -> H2O + Trans-Hexadec-2-enoyl-[acyl-carrier protein] in the cytosol. 3-hydroxyacyl-[acyl-carrier-protein] dehydratase (n-C16:0) (EC 4.2.1.59), encoded by WP_012113282.1 or WP_012116399.1 or WP_041574982.1.
- H+ + NADH + Trans-Hexadec-2-enoyl-[acyl-carrier protein] -> NAD+ + Palmitoyl-ACP (n-C16:0ACP) in the cytosol. Enoyl-[acyl-carrier-protein] reductase (NADH) (n-C16:0) (EC 1.3.1.9), encoded by WP_011995731.1 or WP_012116040.1.
- H+ + Malonyl-[acyl-carrier protein] + Palmitoyl-ACP (n-C16:0ACP) -> 3-Oxooctadecanoyl-[acyl-carrier protein] + Acyl carrier protein + CO2 in the cytosol. 3-oxoacyl-[acyl-carrier-protein] synthase (n-C18:0) (EC 2.3.1.41), encoded by WP_011995732.1 or WP_012115110.1 or WP_012116355.1.
- 3-Oxooctadecanoyl-[acyl-carrier protein] + H+ + NADPH <-> (R)-3-Hydroxyoctadecanoyl-[acyl-carrier protein] + NADP+ in the cytosol. 3-oxoacyl-[acyl-carrier-protein] reductase (n-C18:0) (EC 1.1.1.100), encoded by WP_012113157.1 or WP_012113930.1 or WP_012115084.1 or WP_012115092.1 or WP_012116036.1.
- (R)-3-Hydroxyoctadecanoyl-[acyl-carrier protein] -> H2O + Trans-octadec-2-enoyl-[acyl-carrier protein] in the cytosol. 3-hydroxyacyl-[acyl-carrier-protein] dehydratase (n-C18:0) (EC 4.2.1.61), encoded by WP_012113282.1 or WP_012116399.1 or WP_041574982.1.
- H+ + NADH + Trans-octadec-2-enoyl-[acyl-carrier protein] -> NAD+ + Octadecanoyl-ACP (n-C18:0ACP) in the cytosol. Enoyl-[acyl-carrier-protein] reductase (NADH) (n-C18:0) (EC 1.3.1.9), encoded by WP_011995731.1 or WP_012116040.1.
- H+ + NADPH + Trans-octadec-2-enoyl-[acyl-carrier protein] -> NADP+ + Octadecanoyl-ACP (n-C18:0ACP) in the cytosol. Enoyl-[acyl-carrier-protein] reductase (NADPH) (n-C18:0) (EC 1.3.1.10), encoded by WP_011995731.1.
- Acyl carrier protein + ATP + Tetradecanoate (n-C14:0) -> AMP + Myristoyl-ACP (n-C14:0ACP) + Diphosphate in the cytosol. Acyl-[acyl-carrier-protein] synthetase (n-C14:0) (EC 6.2.1.20), encoded by WP_081436998.1.
- Acyl carrier protein + ATP + Tetradecenoate (n-C14:1) -> AMP + Diphosphate + Cis-tetradec-7-enoyl-[acyl-carrier protein] (n-C14:1) in the cytosol. Acyl-[acyl-carrier-protein] synthetase  (n-C14:1) (EC 6.2.1.20), encoded by WP_081436998.1.
- H+ + Malonyl-[acyl-carrier protein] + Cis-tetradec-7-enoyl-[acyl-carrier protein] (n-C14:1) -> 3-oxo-cis-palm-9-eoyl-[acyl-carrier protein] + Acyl carrier protein + CO2 in the cytosol. 3-oxoacyl-[acyl-carrier-protein] synthase (n-C16:1) (EC 2.3.1.41), encoded by WP_011995732.1 or WP_012115110.1 or WP_012116355.1.
- 3-oxo-cis-palm-9-eoyl-[acyl-carrier protein] + H+ + NADPH -> (R)-3-hydroxy-cis-palm-9-eoyl-[acyl-carrier protein] + NADP+ in the cytosol. 3-oxoacyl-[acyl-carrier-protein] reductase (n-C16:1) (EC 1.1.1.100), encoded by WP_012113157.1 or WP_012113930.1 or WP_012115084.1 or WP_012115092.1 or WP_012116036.1.
- (R)-3-hydroxy-cis-palm-9-eoyl-[acyl-carrier protein] -> H2O + Trans-3-cis-9-palmitoleoyl-[acyl-carrier protein] in the cytosol. 3-hydroxyacyl-[acyl-carrier-protein] dehydratase (n-C16:1) (EC 4.2.1.61), encoded by WP_012113282.1 or WP_012116399.1 or WP_041574982.1.
- H+ + NADH + Trans-3-cis-9-palmitoleoyl-[acyl-carrier protein] -> Cis-hexadec-9-enoyl-[acyl-carrier protein] (n-C16:1) + NAD+ in the cytosol. Enoyl-[acyl-carrier-protein] reductase (NADH) (n-C16:1) (EC 1.3.1.9), encoded by WP_011995731.1 or WP_012116040.1.
- H+ + Cis-hexadec-9-enoyl-[acyl-carrier protein] (n-C16:1) + Malonyl-[acyl-carrier protein] -> 3-oxo-cis-vacc-11-enoyl-[acyl-carrier protein] + Acyl carrier protein + CO2 in the cytosol. 3-oxoacyl-[acyl-carrier-protein] synthase (n-C18:1) (EC 2.3.1.179), encoded by WP_011995732.1 or WP_012115110.1 or WP_012116355.1.
- 3-oxo-cis-vacc-11-enoyl-[acyl-carrier protein] + H+ + NADPH -> (R)-3-hydroxy-cis-vacc-11-enoyl-[acyl-carrier protein] + NADP+ in the cytosol. 3-oxoacyl-[acyl-carrier-protein] reductase (n-C18:1) (EC 1.1.1.100), encoded by WP_012113157.1 or WP_012113930.1 or WP_012115084.1 or WP_012115092.1 or WP_012116036.1.
- (R)-3-hydroxy-cis-vacc-11-enoyl-[acyl-carrier protein] -> H2O + Trans-3-cis-11-vacceoyl-[acyl-carrier protein] in the cytosol. 3-hydroxyacyl-[acyl-carrier-protein] dehydratase (n-C18:1) (EC 4.2.1.61), encoded by WP_012113282.1 or WP_012116399.1 or WP_041574982.1.
- H+ + NADH + Trans-3-cis-11-vacceoyl-[acyl-carrier protein] -> NAD+ + Cis-octadec-11-enoyl-[acyl-carrier protein] (n-C18:1) in the cytosol. Enoyl-[acyl-carrier-protein] reductase (NADH) (n-C18:1) (EC 1.3.1.9), encoded by WP_011995731.1 or WP_012116040.1.
- H+ + NADPH + Trans-3-cis-11-vacceoyl-[acyl-carrier protein] -> NADP+ + Cis-octadec-11-enoyl-[acyl-carrier protein] (n-C18:1) in the cytosol. Enoyl-[acyl-carrier-protein] reductase (NADPH) (n-C18:1) (EC 1.3.1.10), encoded by WP_011995731.1.
- Acyl carrier protein + ATP + Hexadecanoate (n-C16:0) -> AMP + Palmitoyl-ACP (n-C16:0ACP) + Diphosphate in the cytosol. Acyl-[acyl-carrier-protein] synthetase  (n-C16:0) (EC 6.2.1.20), encoded by WP_081436998.1.
- Acyl carrier protein + ATP + Hexadecenoate (n-C16:1) -> AMP + Cis-hexadec-9-enoyl-[acyl-carrier protein] (n-C16:1) + Diphosphate in the cytosol. Acyl-[acyl-carrier-protein] synthetase  (n-C16:1), encoded by WP_081436998.1.
- Acyl carrier protein + ATP + Octadecenoate (n-C18:1) -> AMP + Cis-octadec-11-enoyl-[acyl-carrier protein] (n-C18:1) + Diphosphate in the cytosol. Acyl-[acyl-carrier-protein] synthetase  (n-C18:1), encoded by WP_081436998.1.
- Acyl carrier protein + ATP + Octadecanoate (n-C18:0) -> AMP + Octadecanoyl-ACP (n-C18:0ACP) + Diphosphate in the cytosol. Acyl-[acyl-carrier-protein] synthetase  (n-C18:0) (EC 6.2.1.20), encoded by WP_081436998.1.
- Acyl carrier protein + ATP + Dodecanoate (n-C12:0) -> AMP + Dodecanoyl-ACP (n-C12:0ACP) + Diphosphate in the cytosol. Acyl-[acyl-carrier-protein] synthetase  (n-C12:0) (EC 6.2.1.), encoded by WP_081436998.1.
- Acyl carrier protein + ATP + Decanoate (n-C10:0) -> AMP + Decanoyl-ACP (n-C10:0ACP) + Diphosphate in the cytosol. Acyl-[acyl-carrier-protein] synthetase  (n-C10:0) (EC 6.2.1.20), encoded by WP_081436998.1.
- Acyl carrier protein + ATP + Octanoate (n-C8:0) -> AMP + Octanoyl-ACP (n-C8:0ACP) + Diphosphate in the cytosol. Acyl-[acyl-carrier-protein] synthetase  (n-C8:0) (EC 6.2.1.), encoded by WP_081436998.1.
- H+ + NADPH + Trans-3-cis-9-palmitoleoyl-[acyl-carrier protein] -> Cis-hexadec-9-enoyl-[acyl-carrier protein] (n-C16:1) + NADP+ in the cytosol. Enoyl-[acyl-carrier-protein] reductase (NADPH) (n-C16:1) (EC 1.3.1.10), encoded by WP_011995731.1.
- H+ + NADPH + Trans-Hexadec-2-enoyl-[acyl-carrier protein] -> NADP+ + Palmitoyl-ACP (n-C16:0ACP) in the cytosol. Enoyl-[acyl-carrier-protein] reductase (NADPH) (n-C16:0) (EC 1.3.1.10), encoded by WP_011995731.1.
- H+ + NADPH + Trans-Tetradec-2-enoyl-[acyl-carrier protein] -> Myristoyl-ACP (n-C14:0ACP) + NADP+ in the cytosol. Enoyl-[acyl-carrier-protein] reductase (NADPH) (n-C14:0) (EC 2.3.1.86), encoded by WP_011995731.1.
- H+ + NADPH + Trans-Dodec-2-enoyl-[acyl-carrier protein] -> Dodecanoyl-ACP (n-C12:0ACP) + NADP+ in the cytosol. Enoyl-[acyl-carrier-protein] reductase (NADPH) (n-C12:0) (EC 2.3.1.86), encoded by WP_011995731.1.
- H+ + NADPH + Trans-Dec-2-enoyl-[acyl-carrier protein] -> Decanoyl-ACP (n-C10:0ACP) + NADP+ in the cytosol. Enoyl-[acyl-carrier-protein] reductase (NADPH) (n-C10:0) (EC 2.3.1.86), encoded by WP_011995731.1.
- Trans-Dec-2-enoyl-[acyl-carrier protein] <-> Cis-dec-3-enoyl-[acyl-carrier protein] (n-C10:1) in the cytosol. Trans-2-decenoyl-ACP isomerase, encoded by WP_012116399.1 or WP_041574982.1.
- Cis-dec-3-enoyl-[acyl-carrier protein] (n-C10:1) + H+ + Malonyl-[acyl-carrier protein] -> 3-oxo-cis-dodec-5-enoyl-[acyl-carrier protein] + Acyl carrier protein + CO2 in the cytosol. 3-oxoacyl-[acyl-carrier-protein] synthase (n-C12:1) (EC 2.3.1.41), encoded by WP_011995732.1 or WP_012115110.1 or WP_012116355.1.
- 3-oxo-cis-dodec-5-enoyl-[acyl-carrier protein] + H+ + NADPH -> (R)-3-hydroxy-cis-dodec-5-enoyl-[acyl-carrier protein] + NADP+ in the cytosol. 3-oxoacyl-[acyl-carrier-protein] reductase (n-C12:1) (EC 1.1.1.100), encoded by WP_012113157.1 or WP_012113930.1 or WP_012115084.1 or WP_012115092.1 or WP_012116036.1.
- (R)-3-hydroxy-cis-dodec-5-enoyl-[acyl-carrier protein] -> H2O + Trans-3-cis-5-dodecenoyl-[acyl-carrier protein] in the cytosol. 3-hydroxyacyl-[acyl-carrier-protein] dehydratase (n-C12:1) (EC 4.2.1.61), encoded by WP_012113282.1 or WP_012116399.1 or WP_041574982.1.
- H+ + NADH + Trans-3-cis-5-dodecenoyl-[acyl-carrier protein] -> Cis-dodec-5-enoyl-[acyl-carrier protein] (n-C12:1) + NAD+ in the cytosol. Enoyl-[acyl-carrier-protein] reductase (NADH) (n-C12:1) (EC 1.3.1.9), encoded by WP_011995731.1 or WP_012116040.1.
- Cis-dodec-5-enoyl-[acyl-carrier protein] (n-C12:1) + H+ + Malonyl-[acyl-carrier protein] -> 3-oxo-cis-myristol-7-eoyl-[acyl-carrier protein] + Acyl carrier protein + CO2 in the cytosol. 3-oxoacyl-[acyl-carrier-protein] synthase (n-C14:1) (EC 2.3.1.41), encoded by WP_011995732.1 or WP_012115110.1 or WP_012116355.1.
- 3-oxo-cis-myristol-7-eoyl-[acyl-carrier protein] + H+ + NADPH -> (R)-3-hydroxy-cis-myristol-7-eoyl-[acyl-carrier protein] + NADP+ in the cytosol. 3-oxoacyl-[acyl-carrier-protein] reductase (n-C14:1) (EC 1.1.1.100), encoded by WP_012113157.1 or WP_012113930.1 or WP_012115084.1 or WP_012115092.1 or WP_012116036.1.
- (R)-3-hydroxy-cis-myristol-7-eoyl-[acyl-carrier protein] -> H2O + Trans-3-cis-7-myristoleoyl-[acyl-carrier protein] in the cytosol. 3-hydroxyacyl-[acyl-carrier-protein] dehydratase (n-C14:1) (EC 4.2.1.61), encoded by WP_012113282.1 or WP_012116399.1 or WP_041574982.1.
- H+ + NADH + Trans-3-cis-7-myristoleoyl-[acyl-carrier protein] -> NAD+ + Cis-tetradec-7-enoyl-[acyl-carrier protein] (n-C14:1) in the cytosol. Enoyl-[acyl-carrier-protein] reductase (NADH) (n-C14:1) (EC 1.3.1.9), encoded by WP_011995731.1 or WP_012116040.1.
- H+ + NADPH + Trans-3-cis-7-myristoleoyl-[acyl-carrier protein] -> NADP+ + Cis-tetradec-7-enoyl-[acyl-carrier protein] (n-C14:1) in the cytosol. Enoyl-[acyl-carrier-protein] reductase (NADPH) (n-C14:1) (EC 1.3.1.10), encoded by WP_011995731.1.
- H+ + NADPH + Trans-3-cis-5-dodecenoyl-[acyl-carrier protein] -> Cis-dodec-5-enoyl-[acyl-carrier protein] (n-C12:1) + NADP+ in the cytosol. Enoyl-[acyl-carrier-protein] reductase (NADPH) (n-C12:1) (EC 1.3.1.10), encoded by WP_011995731.1.
- H+ + NADPH + Trans-Oct-2-enoyl-[acyl-carrier protein] -> NADP+ + Octanoyl-ACP (n-C8:0ACP) in the cytosol. Enoyl-[acyl-carrier-protein] reductase (NADPH) (n-C8:0) (EC 2.3.1.86), encoded by WP_011995731.1.
- H+ + NADPH + Trans-Hex-2-enoyl-[acyl-carrier protein] -> Hexanoyl-ACP (n-C6:0ACP) + NADP+ in the cytosol. Enoyl-[acyl-carrier-protein] reductase (NADPH) (n-C6:0) (EC 2.3.1.86), encoded by WP_011995731.1.
- But-2-enoyl-[acyl-carrier protein] + H+ + NADPH -> Butyryl-ACP (n-C4:0ACP) + NADP+ in the cytosol. Enoyl-[acyl-carrier-protein] reductase (NADPH) (n-C4:0) (EC 2.3.1.86), encoded by WP_011995731.1.
- 2 D-Alanine + ATP <-> ADP + D-Alanyl-D-alanine + H+ + Phosphate in the cytosol. D-alanine-D-alanine ligase (reversible) (EC 6.3.2.4), encoded by WP_011995983.1.
- D-Alanyl-D-alanine + ATP + UDP-N-acetylmuramoyl-L-alanyl-D-gamma-glutamyl-meso-2,6-diaminopimelate -> ADP + H+ + Phosphate + UDP-N-acetylmuramoyl-L-alanyl-D-glutamyl-meso-2,6-diaminopimeloyl-D-alanyl-D-alanine in the cytosol. UDP-N-acetylmuramoyl-L-alanyl-D-glutamyl-meso-2,6-diaminopimeloyl-D-alanyl-D-alanine synthetase (EC 6.3.2.10), encoded by WP_012113871.1.
- Undecaprenyl phosphate + UDP-N-acetylmuramoyl-L-alanyl-D-glutamyl-meso-2,6-diaminopimeloyl-D-alanyl-D-alanine -> Undecaprenyl-diphospho-N-acetylmuramoyl-L-alanyl-D-glutamyl-meso-2,6-diaminopimeloyl-D-alanyl-D-alanine + UMP in the cytosol. Phospho-N-acetylmuramoyl-pentapeptide-transferase (meso-2,6-diaminopimelate) (EC 2.7.8.13), encoded by WP_012113870.1.
- UDP-N-acetyl-D-glucosamine + Undecaprenyl-diphospho-N-acetylmuramoyl-L-alanyl-D-glutamyl-meso-2,6-diaminopimeloyl-D-alanyl-D-alanine -> H+ + Undecaprenyl-diphospho-N-acetylmuramoyl-(N-acetylglucosamine)-L-ala-D-glu-meso-2,6-diaminopimeloyl-D-ala-D-ala + UDP in the cytosol. UDP-N-acetylglucosamine-N-acetylmuramyl-(pentapeptide)pyrophosphoryl-undecaprenol N-acetylglucosamine transferase (EC 2.4.1.227), encoded by WP_081436996.1.
- Ethanolamine -> Acetaldehyde + Ammonium in the cytosol. Ethanolamine ammonia-lyase (EC 4.3.1.7), encoded by WP_012116001.1 and WP_012116002.1.
- ATP [cytosol] + CoA [cytosol] + Decanoate (n-C10:0) [periplasm] + H+ [periplasm] -> AMP [cytosol] + Decanoyl-CoA (n-C10:0CoA) [cytosol] + H+ [cytosol] + Diphosphate [cytosol]. Fatty-acid-CoA ligase (decanoate transport via vectoral Co-A coupling), encoded by WP_012112643.1 or WP_012112933.1 or WP_012114797.1 or WP_012115502.1 or WP_081436998.1.
- Decanoyl-CoA (n-C10:0CoA) + H2O -> CoA + Decanoate (n-C10:0) + H+ in the cytosol. Fatty-acid-CoA thioesterase (decanoate) (EC 3.1.2.2), encoded by WP_012114238.1.
- ATP [cytosol] + CoA [cytosol] + Dodecanoate (n-C12:0) [periplasm] + H+ [periplasm] -> AMP [cytosol] + Dodecanoyl-CoA (n-C12:0CoA) [cytosol] + H+ [cytosol] + Diphosphate [cytosol]. Fatty-acid-CoA ligase (dodecanoate transport via vectoral Co-A coupling), encoded by WP_012112643.1 or WP_012112933.1 or WP_012114797.1 or WP_012115502.1 or WP_081436998.1.
- Dodecanoyl-CoA (n-C12:0CoA) + H2O -> CoA + Dodecanoate (n-C12:0) + H+ in the cytosol. Fatty-acid-CoA thioesterase (dodecanoate) (EC 3.1.2.2), encoded by WP_012114238.1.
- ATP [cytosol] + CoA [cytosol] + H+ [periplasm] + Tetradecanoate (n-C14:0) [periplasm] -> AMP [cytosol] + H+ [cytosol] + Diphosphate [cytosol] + Tetradecanoyl-CoA (n-C14:0CoA) [cytosol]. Fatty-acid-CoA ligase (tetradecanoate transport via vectoral Co-A coupling), encoded by WP_012112643.1 or WP_012112933.1 or WP_012114797.1 or WP_012115502.1 or WP_081436998.1.
- H2O + Tetradecanoyl-CoA (n-C14:0CoA) -> CoA + H+ + Tetradecanoate (n-C14:0) in the cytosol. Fatty-acid-CoA thioesterase (tetradecanoate) (EC 3.1.2.2), encoded by WP_012114153.1 or WP_012114238.1.
- ATP [cytosol] + CoA [cytosol] + H+ [periplasm] + Tetradecenoate (n-C14:1) [periplasm] -> AMP [cytosol] + H+ [cytosol] + Diphosphate [cytosol] + Tetradecenoyl-CoA (n-C14:1CoA) [cytosol]. Fatty-acid-CoA ligase (tetradecenoate transport via vectoral Co-A coupling), encoded by WP_012112643.1 or WP_012112933.1 or WP_012114797.1 or WP_081436998.1.
- H2O + Tetradecenoyl-CoA (n-C14:1CoA) -> CoA + H+ + Tetradecenoate (n-C14:1) in the cytosol. Fatty-acid-CoA thioesterase (tetradecenoate), encoded by WP_012114238.1.
- ATP [cytosol] + CoA [cytosol] + H+ [periplasm] + Hexadecanoate (n-C16:0) [periplasm] -> AMP [cytosol] + H+ [cytosol] + Palmitoyl-CoA (n-C16:0CoA) [cytosol] + Diphosphate [cytosol]. Fatty-acid-CoA ligase (hexadecanoate transport via vectoral Co-A coupling), encoded by WP_012112643.1 or WP_012112933.1 or WP_012114797.1 or WP_012115502.1 or WP_081436998.1.
- H2O + Palmitoyl-CoA (n-C16:0CoA) -> CoA + H+ + Hexadecanoate (n-C16:0) in the cytosol. Fatty-acid-CoA thioesterase (hexadecanoate) (EC 3.1.2.22), encoded by WP_012114153.1 or WP_012114238.1.
- ATP [cytosol] + CoA [cytosol] + H+ [periplasm] + Hexadecenoate (n-C16:1) [periplasm] -> AMP [cytosol] + H+ [cytosol] + Hexadecenoyl-CoA (n-C16:1CoA) [cytosol] + Diphosphate [cytosol]. Fatty-acid-CoA ligase (hexadecenoate transport via vectoral Co-A coupling), encoded by WP_012112643.1 or WP_012112933.1 or WP_012114797.1 or WP_081436998.1.
- H2O + Hexadecenoyl-CoA (n-C16:1CoA) -> CoA + H+ + Hexadecenoate (n-C16:1) in the cytosol. Fatty-acid-CoA thioesterase (hexadecenoate), encoded by WP_012114153.1 or WP_012114238.1.
- ATP [cytosol] + CoA [cytosol] + H+ [periplasm] + Octadecanoate (n-C18:0) [periplasm] -> AMP [cytosol] + H+ [cytosol] + Diphosphate [cytosol] + Stearoyl-CoA (n-C18:0CoA) [cytosol]. Fatty-acid-CoA ligase (octadecanoate transport via vectoral Co-A coupling), encoded by WP_012112643.1 or WP_012112933.1 or WP_012114797.1 or WP_081436998.1.
- H2O + Stearoyl-CoA (n-C18:0CoA) -> CoA + H+ + Octadecanoate (n-C18:0) in the cytosol. Fatty-acid-CoA thioesterase (octadecanoate) (EC 3.1.2.2), encoded by WP_012114238.1.
- ATP [cytosol] + CoA [cytosol] + H+ [periplasm] + Octadecenoate (n-C18:1) [periplasm] -> AMP [cytosol] + H+ [cytosol] + Octadecenoyl-CoA (n-C18:1CoA) [cytosol] + Diphosphate [cytosol]. Fatty-acid-CoA ligase (octadecenoate transport via vectoral Co-A coupling), encoded by WP_012112643.1 or WP_012112933.1 or WP_012114797.1 or WP_081436998.1.
- H2O + Octadecenoyl-CoA (n-C18:1CoA) -> CoA + H+ + Octadecenoate (n-C18:1) in the cytosol. Fatty-acid-CoA thioesterase (octadecenoate), encoded by WP_012114238.1.
- ATP [cytosol] + CoA [cytosol] + H+ [periplasm] + Hexanoate (n-C6:0) [periplasm] -> AMP [cytosol] + H+ [cytosol] + Hexanoyl-CoA (n-C6:0CoA) [cytosol] + Diphosphate [cytosol]. Fatty-acid-CoA ligase (hexanoate transport via vectoral Co-A coupling), encoded by WP_012112643.1 or WP_012112933.1 or WP_012114797.1 or WP_012115502.1 or WP_081436998.1.
- H2O + Hexanoyl-CoA (n-C6:0CoA) -> CoA + H+ + Hexanoate (n-C6:0) in the cytosol. Fatty-acid-CoA thioesterase (hexanoate), encoded by WP_012114238.1.
- ATP [cytosol] + CoA [cytosol] + H+ [periplasm] + Octanoate (n-C8:0) [periplasm] -> AMP [cytosol] + H+ [cytosol] + Octanoyl-CoA (n-C8:0CoA) [cytosol] + Diphosphate [cytosol]. Fatty-acid-CoA ligase (octanoate transport via vectoral Co-A coupling), encoded by WP_012112643.1 or WP_012112933.1 or WP_012114797.1 or WP_012115502.1 or WP_081436998.1.
- H2O + Octanoyl-CoA (n-C8:0CoA) -> CoA + H+ + Octanoate (n-C8:0) in the cytosol. Fatty-acid-CoA thioesterase (octanoate), encoded by WP_012114238.1.
- Acetyl-CoA + D-Glucosamine 1-phosphate -> N-Acetyl-D-glucosamine 1-phosphate + CoA + H+ in the cytosol. Glucosamine-1-phosphate N-acetyltransferase (EC 2.3.1.157), encoded by WP_012115883.1 or WP_012116389.1.
- N-Acetyl-D-glucosamine 1-phosphate + H+ + UTP -> Diphosphate + UDP-N-acetyl-D-glucosamine in the cytosol. UDP-N-acetylglucosamine diphosphorylase (EC 2.7.7.23), encoded by WP_012115883.1 or WP_012116389.1.
- Phosphoenolpyruvate + UDP-N-acetyl-D-glucosamine -> Phosphate + UDP-N-acetyl-3-O-(1-carboxyvinyl)-D-glucosamine in the cytosol. UDP-N-acetylglucosamine 1-carboxyvinyltransferase (EC 2.5.1.7), encoded by WP_012115108.1.
- H+ + NADPH + UDP-N-acetyl-3-O-(1-carboxyvinyl)-D-glucosamine -> NADP+ + UDP-N-acetylmuramate in the cytosol. UDP-N-acetylenolpyruvoylglucosamine reductase (EC 1.3.1.98), encoded by WP_011995982.1.
- L-Alanine + ATP + UDP-N-acetylmuramate -> ADP + H+ + Phosphate + UDP-N-acetylmuramoyl-L-alanine in the cytosol. UDP-N-acetylmuramoyl-L-alanine synthetase (EC 6.3.2.8), encoded by WP_012113212.1.
- ATP + D-Glutamate + UDP-N-acetylmuramoyl-L-alanine -> ADP + H+ + Phosphate + UDP-N-acetylmuramoyl-L-alanyl-D-glutamate in the cytosol. UDP-N-acetylmuramoyl-L-alanyl-D-glutamate synthetase (EC 6.3.2.9), encoded by WP_081437018.1.
- Meso-2,6-Diaminoheptanedioate + ATP + UDP-N-acetylmuramoyl-L-alanyl-D-glutamate -> ADP + H+ + Phosphate + UDP-N-acetylmuramoyl-L-alanyl-D-gamma-glutamyl-meso-2,6-diaminopimelate in the cytosol. UDP-N-acetylmuramoyl-L-alanyl-D-glutamyl-meso-2,6-diaminopimelate synthetase (EC 6.3.2.13), encoded by WP_012113872.1.
- D-Glucose 1-phosphate + H+ + UTP -> Diphosphate + UDPglucose in the cytosol. UTP-glucose-1-phosphate uridylyltransferase (irreversible) (EC 2.7.7.9), encoded by WP_011996047.1.
- H2O + 2 NAD+ + UDPglucose -> 3 H+ + 2 NADH + UDP-D-glucuronate in the cytosol. UDPglucose 6-dehydrogenase (EC 1.1.1.22), encoded by WP_012115525.1.
- D-Fructose 6-phosphate + L-Glutamine -> D-Glucosamine 6-phosphate + L-Glutamate in the cytosol. Glutamine-fructose-6-phosphate transaminase (EC 2.6.1.16), encoded by WP_012116388.1.
- D-Glucosamine 1-phosphate <-> D-Glucosamine 6-phosphate in the cytosol. Phosphoglucosamine mutase (EC 5.4.2.10), encoded by WP_012113952.1 or WP_041575527.1.
- D-Glutamate <-> L-Glutamate in the cytosol. Glutamate racemase (EC 5.1.1.3), encoded by WP_012115819.1.
- H2O + Two disacharide linked murein units, pentapeptide crosslinked tetrapeptide (A2pm->D-ala) (middle of chain) -> D-Alanine + Two disacharide linked murein units, tetrapeptide corsslinked tetrapeptide (A2pm->D-ala) (middle of chain) in the extracellular space. Murein D,D-carboxypeptidase (murein5px4p) (periplasm) (EC 3.4.16.4), encoded by WP_049775897.1.
- H2O + Three disacharide linked murein units (pentapeptide crosslinked tetrapeptide (A2pm->D-ala) tetrapeptide corsslinked tetrapeptide (A2pm->D-ala)) (middle of chain) -> D-Alanine + Three disacharide linked murein units (tetrapeptide crosslinked tetrapeptide (A2pm->D-ala) & tetrapeptide corsslinked tetrapeptide (A2pm->D-ala)) (middle of chain) in the extracellular space. Murein D,D-carboxypeptidase (murein5px4px4p) (periplasm) (EC 3.4.16.4), encoded by WP_049775897.1.
- H2O + Two linked disacharide pentapeptide murein units (uncrosslinked, middle of chain) -> D-Alanine + Two linked disacharide pentapeptide and tetrapeptide murein units (uncrosslinked, middle of chain) in the extracellular space. Murein D,D-carboxypeptidase (murein5p5p) (periplasm) (EC 3.4.16.4), encoded by WP_049775897.1.
- H2O + Two linked disacharide pentapeptide and tetrapeptide murein units (uncrosslinked, middle of chain) -> D-Alanine + Two linked disacharide tetrapeptide murein units (uncrosslinked, middle of chain) in the extracellular space. Murein D,D-carboxypeptidase (murein5p4p) (periplasm) (EC 3.4.16.4), encoded by WP_049775897.1.
- H2O + Two linked disacharide pentapeptide and tripeptide murein units (uncrosslinked, middle of chain) -> D-Alanine + Two linked disacharide tetrapeptide and tripeptide murein units (uncrosslinked, middle of chain) in the extracellular space. Murein D,D-carboxypeptidase (murein5p3p) (periplasm) (EC 3.4.16.4), encoded by WP_049775897.1.
- H2O + 1D-myo-Inositol 1-phosphate -> Myo-Inositol + Phosphate in the cytosol. Myo-inositol 1-phosphatase (EC 3.1.3.25), encoded by WP_012113506.1 or WP_012114809.1 or WP_012115031.1.
- H2O + Undecaprenyl diphosphate -> H+ + Phosphate + Undecaprenyl phosphate in the cytosol. Undecaprenyl-diphosphatase, encoded by WP_012115358.1 or WP_041575340.1.
- Undecaprenyl phosphate + Uridine 5''-diphospho-{beta}-4-deoxy-4-amino-L-arabinose -> Undecaprenyl phosphate-4-amino-4-deoxy-L-arabinose + UDP in the cytosol. Undecaprenyl phosphate 4-amino-4-deoxy L-arabinose synthase, encoded by WP_012114372.1.
- GDP-D-mannose + H2O -> GMP + 2 H+ + D-Mannose 1-phosphate in the cytosol. GDP-mannose phyrophosphatase (EC 3.6.1.21), no gene assigned.
- GDP + H+ + D-Mannose 1-phosphate -> GDP-D-mannose + Phosphate in the cytosol. Mannose-1-phosphate guanylyltransferase (GDP) (EC 2.7.7.22), encoded by WP_012115524.1 or WP_041577204.1.